# Glycerolipid metabolism - Flaviflexus ciconiae
KEGG pathway flh00561
Organism: Flaviflexus ciconiae (Prokaryotes > Bacteria > Actinomycetota > Flaviflexus)
The steps and any description are KEGG's general ones. This genome's genes are matched to them by orthology.
Class: Metabolism > Lipid metabolism

## Reactions
  1-Acyl-sn-glycerol 3-phosphate => Phosphatidate. Phosphatidate + CoA <=> 1-Acyl-sn-glycerol 3-phosphate + Acyl-CoA (R02241, EC 2.3.1.51). Catalysed by 1-acyl-sn-glycerol-3-phosphate acyltransferase: EJ997_11050.
  sn-Glycerol 3-phosphate => Glycerol. sn-Glycerol 3-phosphate + H2O <=> Glycerol + Orthophosphate (R00841, EC 3.1.3.21). Catalysed by glycerol-1-phosphatase: EJ997_04070.
  Glycerol => sn-Glycerol 3-phosphate. ATP + Glycerol <=> ADP + sn-Glycerol 3-phosphate (R00847, EC 2.7.1.30). Catalysed by glycerol kinase: EJ997_00715.
  1,2-Diacyl-sn-glycerol => Phosphatidate. ATP + 1,2-Diacyl-sn-glycerol <=> ADP + Phosphatidate (R02240, EC 2.7.1.107). Catalysed by diacylglycerol kinase (ATP): EJ997_03455, EJ997_10420.
  Glycerone => Glycerone phosphate. Phosphoenolpyruvate + Glycerone <=> Pyruvate + Glycerone phosphate (R01012, EC 2.7.1.121). Catalysed by phosphoenolpyruvate---glycerone phosphotransferase subunit DhaK: dhaK (EJ997_06105), EJ997_11760; phosphoenolpyruvate---glycerone phosphotransferase subunit DhaL: dhaL (EJ997_06100), dhaL (EJ997_11765); phosphoenolpyruvate---glycerone phosphotransferase subunit DhaM: EJ997_06095.
  D-Glycerate => 2-Phospho-D-glycerate. D-Glycerate + ATP <=> 2-Phospho-D-glycerate + ADP (R08572, EC 2.7.1.165). Catalysed by glycerate 2-kinase: EJ997_01345.
